Organism: Solanum pennellii
Source: SpennelliiCyc enzyme list, placed on PMN pathways by enzyme name (computationally predicted pathway/genome database)

Reactions in order:
1. glycerone phosphate + NAD(P)H + H+ => sn-glycerol 3-phosphate + NAD(P)+ (EC 1.1.1.94)
   no enzyme is linked to this step in the database
2. an acyl-[acyl-carrier protein] + sn-glycerol 3-phosphate => a 2-lysophosphatidate + a soluble [acyl-carrier protein] (EC 2.3.1.15)
   enzyme: acyl-acp:sn-glycerol-3-phosphate 1-O-acyltransferase, encoded by Sopen07g029690, Sopen02g032250, Sopen08g025050, Sopen08g030600, Sopen09g007190, Sopen04g005780, Sopen00g010900, Sopen10g034360, Sopen05g031550
3. a 2-lysophosphatidate + an acyl-[acyl-carrier protein] => a phosphatidate + a soluble [acyl-carrier protein] (EC 2.3.1.51)
   no enzyme is linked to this step in the database
4. CTP + a phosphatidate + H+ => a CDP-diacylglycerol + diphosphate (EC 2.7.7.41)
   enzyme: CTP:phosphatidate cytidyltransferase, encoded by Sopen07g033160, Sopen02g026460, Sopen03g001430, Sopen09g032250, Sopen01g036670
5. a CDP-diacylglycerol + sn-glycerol 3-phosphate => CMP + a phosphatidylglycerophosphate + H+ (EC 2.7.8.5)
   enzyme: phosphatidylglycerophosphate synthase, encoded by Sopen04g004740, Sopen04g019630
6. a phosphatidylglycerophosphate + H2O => a phosphatidylglycerol + phosphate (EC 3.1.3.27)
   enzyme: phosphatidylglycerophosphatase, encoded by Sopen07g029330, Sopen12g006380

Genes (18): Sopen07g029690, Sopen02g032250, Sopen08g025050, Sopen08g030600, Sopen09g007190, Sopen04g005780, Sopen00g010900, Sopen10g034360, Sopen05g031550, Sopen07g033160, Sopen02g026460, Sopen03g001430, Sopen09g032250, Sopen01g036670, Sopen04g004740, Sopen04g019630, Sopen07g029330, Sopen12g006380

This is the pathway phosphatidylglycerol biosynthesis I (plastidic)

Identifier: PWY4FS-7
Pathway class: Phosphatidylglycerol Biosynthesis
Sub-pathways: CDP-diacylglycerol biosynthesis II
Evidence in the reference record: computational

Summary (from the reference record of this pathway):
This pathway occurs in the plastid. Plastid envelop and thylakoid membranes are predominated by glycolipids. Phosphatidylglycerol is the the only phospholipid found in chloroplast thylakoids, and is critical for the structural and functional integrity of the thylakoid membranes. In this pathway, phosphatidylglycerol is assembled de novo from the newly synthesized fatty acids (acyl-ACPs) within the plastid. It is also referred as the prokaryotic pathway. In Arabidopsis, this pathway accounts for about 85% of phosphatidylglycerol in the plastid.
